# Secondary metabolism > terpenoids > mevalonate pathway > isopentenyl diphosphate isomerase

Organism: Punica granatum
Source: MapMan bin assignment (PLAZA 5.0)

Genes assigned to this bin (2):
- PGR031G1622
- PGR119G0297

Identifier: 9.1.1.7
Parent bin: Secondary metabolism > terpenoids > mevalonate pathway
